L-histidine biosynthesis in Parasphingorhabdus halotolerans

Class: Amino-acid biosynthesis. Proteins placed by automatic annotation (unreviewed entries).

Sub-pathway: L-histidine from 5-phospho-alpha-D-ribose 1-diphosphate
Step 1 of 9: ATP phosphoribosyltransferase (EC 2.4.2.17). Genes: hisG (HF685_01595, A0A6H2DKH1)
  1-(5-phospho-beta-D-ribosyl)-ATP + diphosphate = 5-phospho-alpha-D-ribose 1-diphosphate + ATP [RHEA:18473]
Step 2 of 9: phosphoribosyl-ATP diphosphatase (EC 3.6.1.31). Genes: hisE (HF685_05680, A0A6H2DKB4)
  1-(5-phospho-beta-D-ribosyl)-ATP + H2O = 1-(5-phospho-beta-D-ribosyl)-5'-AMP + diphosphate + H(+) [RHEA:22828]
Step 3 of 9: phosphoribosyl-AMP cyclohydrolase (EC 3.5.4.19); phosphoribosyl-ATP diphosphatase (EC 3.6.1.31). Genes: hisI (HF685_00330, A0A6H2DJ22)
  1-(5-phospho-beta-D-ribosyl)-5'-AMP + H2O = 1-(5-phospho-beta-D-ribosyl)-5-[(5-phospho-beta-D-ribosylamino)methylideneamino]imidazole-4-carboxamide [RHEA:20049]
  1-(5-phospho-beta-D-ribosyl)-ATP + H2O = 1-(5-phospho-beta-D-ribosyl)-5'-AMP + diphosphate + H(+) [RHEA:22828]
Step 4 of 9: 1-(5-phosphoribosyl)-5-[(5-phosphoribosylamino)methylideneamino]imidazole-4-carboxamide isomerase (EC 5.3.1.16). Genes: hisA (HF685_05700, A0A6H2DLH2)
  1-(5-phospho-beta-D-ribosyl)-5-[(5-phospho-beta-D-ribosylamino)methylideneamino]imidazole-4-carboxamide = 5-[(5-phospho-1-deoxy-D-ribulos-1-ylimino)methylamino]-1-(5-phospho-beta-D-ribosyl)imidazole-4-carboxamide [RHEA:15469]
Step 5 of 9: imidazole glycerol-phosphate synthase (EC 4.3.2.10). Genes: hisF (HF685_05695, A0A6H2DJH8), hisF (HF685_11070, A0A6H2DM56)
  5-[(5-phospho-1-deoxy-D-ribulos-1-ylimino)methylamino]-1-(5-phospho-beta-D-ribosyl)imidazole-4-carboxamide + L-glutamine = D-erythro-1-(imidazol-4-yl)glycerol 3-phosphate + 5-amino-1-(5-phospho-beta-D-ribosyl)imidazole-4-carboxamide + L-glutamate + H(+) [RHEA:24793]
Step 5 of 9: imidazole glycerol-phosphate synthase (EC 4.3.2.10); glutaminase (EC 3.5.1.2). Genes: hisH (HF685_05705, A0A6H2DKG2), hisH (HF685_11075, A0A6H2DMY8)
  5-[(5-phospho-1-deoxy-D-ribulos-1-ylimino)methylamino]-1-(5-phospho-beta-D-ribosyl)imidazole-4-carboxamide + L-glutamine = D-erythro-1-(imidazol-4-yl)glycerol 3-phosphate + 5-amino-1-(5-phospho-beta-D-ribosyl)imidazole-4-carboxamide + L-glutamate + H(+) [RHEA:24793]
  L-glutamine + H2O = L-glutamate + NH4(+) [RHEA:15889]
Step 6 of 9: imidazoleglycerol-phosphate dehydratase (EC 4.2.1.19). Genes: hisB (HF685_05710, A0A6H2DLK5)
  D-erythro-1-(imidazol-4-yl)glycerol 3-phosphate = 3-(imidazol-4-yl)-2-oxopropyl phosphate + H2O [RHEA:11040]
Step 7 of 9: histidinol-phosphate transaminase (EC 2.6.1.9). Genes: hisC (HF685_10815, A0A6H2DM17)
  L-histidinol phosphate + 2-oxoglutarate = 3-(imidazol-4-yl)-2-oxopropyl phosphate + L-glutamate [RHEA:23744]
Step 9 of 9: histidinol dehydrogenase (EC 1.1.1.23). Genes: hisD (HF685_01600, A0A6H2DJ40)
  L-histidinol + 2 NAD(+) + H2O = L-histidine + 2 NADH + 3 H(+) [RHEA:20641]
